Organism: Petrotoga halophila DSM 16923. Proteins placed by automatic annotation (unreviewed entries).

Sub-pathway: AMP from IMP
Step 1 of 2: adenylosuccinate synthase (EC 6.3.4.4). Genes: purA (AA81_08390, A0A2S5EGG8), purA (AA81_08360, A0A2S5EGI1)
  IMP + L-aspartate + GTP = N(6)-(1,2-dicarboxyethyl)-AMP + GDP + phosphate + 2 H(+) [RHEA:15753]
Step 2 of 2: adenylosuccinate lyase (EC 4.3.2.2). Genes: AA81_01365 (A0A2S5EKB2)
  N(6)-(1,2-dicarboxyethyl)-AMP = fumarate + AMP [RHEA:16853]
  (2S)-2-[5-amino-1-(5-phospho-beta-D-ribosyl)imidazole-4-carboxamido]succinate = 5-amino-1-(5-phospho-beta-D-ribosyl)imidazole-4-carboxamide + fumarate [RHEA:23920]
Step 2 of 2: adenylosuccinate lyase (EC 4.3.2.2). Genes: AA81_01350 (A0A2S5EKB6)
  (2S)-2-[5-amino-1-(5-phospho-beta-D-ribosyl)imidazole-4-carboxamido]succinate = 5-amino-1-(5-phospho-beta-D-ribosyl)imidazole-4-carboxamide + fumarate [RHEA:23920]
  N(6)-(1,2-dicarboxyethyl)-AMP = fumarate + AMP [RHEA:16853]

Pathway: AMP biosynthesis via de novo pathway (purine metabolism) in Petrotoga halophila DSM 16923.
